Helicobacter pylori 7.13_D2b

Carbohydrate-active enzymes of this genome, by CAZy family (locus or protein name [GenBank protein]).
Taxonomy ID: 210
Lineage: cellular organisms; Bacteria; Pseudomonadati; Campylobacterota; Epsilonproteobacteria; Campylobacterales; Helicobacteraceae; Helicobacter
Glycoside Hydrolases (GH) in 3 proteins; GlycosylTransferases (GT) in 22 proteins; Carbohydrate Esterases (CE) in 1 proteins; Carbohydrate-Binding Modules (CBM) in 1 proteins

GH23 (1): BXP13_04070 [AVH06134.1]
GH23+CBM50 (1): BXP13_07880 [AVH06798.1]
GH33 (1): BXP13_03740 [AVH06072.1]
GT2 (1): BXP13_07035 [AVH06660.1]
GT4 (1): BXP13_02260 [AVH05831.1]
GT8 (4): BXP13_06745 [AVH06606.1]; BXP13_01890 [AVH05768.1]; BXP13_07520 [AVH06740.1]; BXP13_06510 [AVH06563.1]
GT9 (4): BXP13_00925 [AVH05598.1]; BXP13_05285 [AVH06344.1]; BXP13_01435 (WaaF) [AVH05685.1]; BXP13_06150 (WaaC) [AVH06502.1]
GT11 (1): BXP13_07075 [AVH06668.1]
GT19 (1): BXP13_05170 [AVH06326.1]
GT25 (4): BXP13_04865 [AVH06271.1]; BXP13_03940 [AVH06108.1]; BXP13_03935 [AVH06107.1]; BXP13_04975 [AVH06289.1]
GT28 (1): BXP13_01625 (MurG) [AVH05720.1]
GT30 (1): BXP13_02830 [AVH05917.1]
GT51 (1): BXP13_03830 [AVH06088.1]
GT119 (2): BXP13_04545 [AVH06883.1]; BXP13_07940 [AVH06810.1]
GT121 (1): BXP13_05530 [AVH06388.1]
CE11 (1): BXP13_05595 [AVH06400.1]